Organism: Ananas comosus
Source: MapMan bin assignment (PLAZA 5.0)

Chorismate mutase (3):
- Aco008205
- Aco016937
- LOC109713214 (chorismate mutase 3, chloroplastic-like)

Prephenate aminotransferase (2):
LOC109709805, Aco011216

Arogenate dehydrogenase (4):
LOC109716643, Aco021001, Aco025859, Aco021000

Arogenate dehydratase (6):
- Aco001530
- LOC109714573 (arogenate dehydratase/prephenate dehydratase 2, chloroplastic-like)
- Aco009030
- Aco013631
- Aco007769
- Aco016687

MapMan bin: Amino acid metabolism > biosynthesis > shikimate family > phenylalanine and tyrosine
Identifier: 4.1.5.2
Parent bin: Amino acid metabolism > biosynthesis > shikimate family
Child terms with annotated genes: Amino acid metabolism > biosynthesis > shikimate family > phenylalanine and tyrosine > chorismate mutase (3); Amino acid metabolism > biosynthesis > shikimate family > phenylalanine and tyrosine > prephenate aminotransferase (PPA-AT) (2); Amino acid metabolism > biosynthesis > shikimate family > phenylalanine and tyrosine > arogenate dehydrogenase (ADH) (4); Amino acid metabolism > biosynthesis > shikimate family > phenylalanine and tyrosine > arogenate dehydratase (ADT) (6)
